A KEGG organism pathway
Organism: Acipenser ruthenus (sterlet) (Eukaryotes > Animals > Fishes > other Actinopterygii)
The steps and any description are KEGG's general ones. This genome's genes are matched to them by orthology.

Genes:
  117413036: S-phase kinase-associated protein 1 [K03094]
  117431303: S-phase kinase-associated protein 1 [K03094]
  117433984: casein kinase II subunit beta [K03115]
  117971090: casein kinase II subunit beta [K03115]
  117419511: protein max isoform X1 [K04453]
  117421915: protein max [K04453]
  117417994: CREB-binding protein-like isoform X1 [K04498; EC 2.3.1.48]
  117431768: CREB-binding protein-like isoform X1 [K04498; EC 2.3.1.48]
  117432515: LOW QUALITY PROTEIN: histone acetyltransferase p300 [K04498; EC 2.3.1.48]
  117968047: histone acetyltransferase p300-like [K04498; EC 2.3.1.48]
  117405225: transcription factor Dp-1-like isoform X1 [K04683]
  117406482: transcription factor Dp-1-like isoform X1 [K04683]
  117403307: histone deacetylase 2-like [K06067; EC 3.5.1.98]
  117411603: histone deacetylase 2 [K06067; EC 3.5.1.98]
  117412982: probable histone deacetylase 1-B [K06067; EC 3.5.1.98]
  117413759: probable histone deacetylase 1-B [K06067; EC 3.5.1.98]
  117397941: ubiquitin-conjugating enzyme E2 D4 isoform X1 [K06689; EC 2.3.2.23]
  117409289: ubiquitin-conjugating enzyme E2 D2 isoform X1 [K06689; EC 2.3.2.23]
  117413250: ubiquitin-conjugating enzyme E2 D2 [K06689; EC 2.3.2.23]
  117415741: ubiquitin-conjugating enzyme E2 D4-like isoform X1 [K06689; EC 2.3.2.23]
  ube2d1b (117418259): ubiquitin-conjugating enzyme E2 D1b [K06689; EC 2.3.2.23]
  117421316: ubiquitin-conjugating enzyme E2 D2 isoform X1 [K06689; EC 2.3.2.23]
  117431499: ubiquitin-conjugating enzyme E2 D2 [K06689; EC 2.3.2.23]
  117968946: ubiquitin-conjugating enzyme E2 D4 isoform X1 [K06689; EC 2.3.2.23]
  bap1 (117411763): ubiquitin carboxyl-terminal hydrolase BAP1 [K08588; EC 3.4.19.12]
  117963434: ubiquitin carboxyl-terminal hydrolase BAP1-like [K08588; EC 3.4.19.12]
  117422474: transcriptional repressor protein YY1-like [K09201]
  117423325: transcriptional repressor protein YY1-like [K09201]
  e2f6 (117411563): transcription factor E2F6 [K09390]
  117972403: transcription factor E2F6-like [K09390]
  117418277: forkhead box protein K1-like isoform X1 [K09404]
  117422886: forkhead box protein K2-like isoform X1 [K09404]
  117424789: forkhead box protein K2-like isoform X1 [K09404]
  117431521: forkhead box protein K1-like [K09404]
  117412666: UDP-N-acetylglucosamine--peptide N-acetylglucosaminyltransferase 110 kDa subunit isoform X1 [K09667; EC 2.4.1.255]
  117430247: UDP-N-acetylglucosamine--peptide N-acetylglucosaminyltransferase 110 kDa subunit-like isoform X1 [K09667; EC 2.4.1.255]
  117963250: UDP-N-acetylglucosamine--peptide N-acetylglucosaminyltransferase 110 kDa subunit-like isoform X1 [K09667; EC 2.4.1.255]
  117426610: LOW QUALITY PROTEIN: lysine-specific demethylase 2B-like [K10276; EC 1.14.11.27]
  117428465: LOW QUALITY PROTEIN: lysine-specific demethylase 2B-like [K10276; EC 1.14.11.27]
  117407530: E3 ubiquitin-protein ligase RING2-like isoform X1 [K10695; EC 2.3.2.27]
  117417443: E3 ubiquitin-protein ligase RING2 isoform X1 [K10695; EC 2.3.2.27]
  117434026: LOW QUALITY PROTEIN: E3 ubiquitin-protein ligase RING2-A-like [K10695; EC 2.3.2.27]
  117405688: histone-binding protein RBBP7 isoform X1 [K10752]
  117406642: histone-binding protein RBBP7-like isoform X1 [K10752]
  117412930: histone-binding protein RBBP4 isoform X1 [K10752]
  117413749: histone-binding protein RBBP4 isoform X1 [K10752]
  117400656: LOW QUALITY PROTEIN: histone-lysine N-methyltransferase EZH2-like [K11430; EC 2.1.1.356]
  ezh2 (117435499): histone-lysine N-methyltransferase EZH2 isoform X1 [K11430; EC 2.1.1.356]
  117423069: chromobox protein homolog 2-like [K11451]
  117424358: chromobox protein homolog 2-like [K11451]
  117422822: E3 SUMO-protein ligase CBX4-like [K11452; EC 2.3.2.-]
  117424107: E3 SUMO-protein ligase CBX4-like [K11452; EC 2.3.2.-]
  117433083: chromobox protein homolog 6-like [K11453]
  117433127: chromobox protein homolog 6-like [K11453]
  cbx7b (117433179): chromobox protein homolog 7 [K11454]
  117423114: chromobox protein homolog 8-like [K11455]
  117424415: chromobox protein homolog 8-like [K11455]
  117424604: polyhomeotic-like protein 1 isoform X1 [K11456]
  117425178: LOW QUALITY PROTEIN: polyhomeotic-like protein 1 [K11456]
  117425787: LOW QUALITY PROTEIN: polyhomeotic-like protein 2 [K11457]
  117432417: LOW QUALITY PROTEIN: polyhomeotic-like protein 2 [K11457]
  phc3a (117417126): polyhomeotic-like protein 3 isoform X1 [K11458]
  117423536: polyhomeotic-like protein 3 isoform X1 [K11458]
  bmi1a (117394846): polycomb complex protein BMI-1-A isoform X1 [K11459]
  117400107: polycomb complex protein BMI-1-like [K11459]
  117433477: polycomb complex protein BMI-1-like isoform X1 [K11460]
  117434429: polycomb complex protein BMI-1-like isoform X1 [K11460]
  117412749: LOW QUALITY PROTEIN: polycomb protein SCMH1-like [K11461]
  117405504: polycomb protein eed [K11462]
  117406869: polycomb protein eed [K11462]
  117422879: LOW QUALITY PROTEIN: polycomb protein SUZ12-like [K11463]
  suz12b (117424079): polycomb protein suz12-B isoform X1 [K11463]
  117406135: sex comb on midleg-like protein 2 isoform X1 [K11465]
  scml2 (117406432): sex comb on midleg-like protein 2 isoform X1 [K11465]
  phf1 (117434229): LOW QUALITY PROTEIN: PHD finger protein 1 [K11467]
  117416216: YY1-associated factor 2 [K11468]
  yaf2 (117419858): YY1-associated factor 2 isoform X1 [K11468]
  rybpb (117411917): RING1 and YY1-binding protein B-like [K11469]
  117413768: RING1 and YY1-binding protein B-like [K11469]
  pcgf6 (117415659): polycomb group RING finger protein 6 isoform X1 [K11470]
  117417676: polycomb group RING finger protein 6-like isoform X4 [K11470]
  117394785: putative Polycomb group protein ASXL3 isoform X1 [K11471]
  117400481: putative Polycomb group protein ASXL3 isoform X1 [K11471]
  117403051: LOW QUALITY PROTEIN: putative Polycomb group protein ASXL2 [K11471]
  117410346: putative Polycomb group protein ASXL2 isoform X1 [K11471]
  117420148: polycomb group protein ASXL1-like isoform X1 [K11471]
  117430193: polycomb group protein ASXL1-like isoform X1 [K11471]
  117394466: protein Jumonji-like isoform X1 [K11478]
  117400229: protein Jumonji-like [K11478]
  117404565: aurora kinase B-like [K11479; EC 2.7.11.1]
  117404566: aurora kinase B-like [K11479; EC 2.7.11.1]
  117407894: aurora kinase B-like [K11479; EC 2.7.11.1]
  117962975: aurora kinase B-like [K11479; EC 2.7.11.1]
  117962985: aurora kinase B-like [K11479; EC 2.7.11.1]
  117402282: metal-response element-binding transcription factor 2-like isoform X1 [K11485]
  117416683: metal-response element-binding transcription factor 2-like isoform X1 [K11485]
  117396659: PHD finger protein 19-like [K11486]
  117421867: PHD finger protein 19-like [K11486]
  117408822: polycomb group RING finger protein 1-like isoform X1 [K11487]
  117420671: polycomb group RING finger protein 1 [K11487]
  117408743: polycomb group RING finger protein 3 [K11488]
  117421483: polycomb group RING finger protein 3 isoform X1 [K11488]
  pcgf5b (117415311): polycomb group RING finger protein 5-B isoform X1 [K11489]
  117418616: polycomb group RING finger protein 5-B isoform X1 [K11489]
  117394260: chromobox protein homolog 3-like isoform X2 [K11586]
  117399725: chromobox protein homolog 3-like isoform X1 [K11586]
  117400148: chromobox protein homolog 3-like [K11586]
  117435532: chromobox protein homolog 3-like isoform X1 [K11586]
  117416422: DDB1- and CUL4-associated factor 7 [K11805]
  dcaf7 (117435051): DDB1- and CUL4-associated factor 7 [K11805]
  117418244: ubiquitin carboxyl-terminal hydrolase 7 isoform X1 [K11838; EC 3.4.19.12]
  usp7 (117973740): ubiquitin carboxyl-terminal hydrolase 7 isoform X1 [K11838; EC 3.4.19.12]
  usp45 (117403057): ubiquitin carboxyl-terminal hydrolase 45 [K11844; EC 3.4.19.12]
  117406155: ubiquitin carboxyl-terminal hydrolase 16-like [K11844; EC 3.4.19.12]
  117407252: ubiquitin carboxyl-terminal hydrolase 16-like [K11844; EC 3.4.19.12]
  tex10 (117394954): pre-rRNA-processing protein IPI1 [K14827]
  117396704: WD repeat-containing protein 5-like [K14963]
  117422724: LOW QUALITY PROTEIN: WD repeat-containing protein 5 [K14963]
  117964712: LOW QUALITY PROTEIN: WD repeat-containing protein 5-like [K14963]
  117974019: WD repeat-containing protein 5-like [K14963]
  ezh1 (117433259): histone-lysine N-methyltransferase EZH1 isoform X1 [K17451; EC 2.1.1.356]
  117434945: histone-lysine N-methyltransferase EZH1-like isoform X1 [K17451; EC 2.1.1.356]
  117415790: zinc finger protein AEBP2 isoform X1 [K17452]
  117419804: zinc finger protein AEBP2-like isoform X1 [K17452]
  117429727: autism susceptibility gene 2 protein-like isoform X1 [K23214]
  117430738: autism susceptibility gene 2 protein-like isoform X1 [K23214]
  117964285: autism susceptibility gene 2 protein-like isoform X1 [K23214]
  117405691: BCL-6 corepressor-like isoform X1 [K23215]
  117407126: BCL-6 corepressor-like isoform X1 [K23215]
  117412948: methyl-CpG-binding domain protein 5-like isoform X1 [K23219]
  117427029: methyl-CpG-binding domain protein 5-like isoform X1 [K23219]
  117967044: methyl-CpG-binding domain protein 5-like [K23219]
  117422552: LOW QUALITY PROTEIN: MAX gene-associated protein-like [K23399]
  117963934: LOW QUALITY PROTEIN: MAX gene-associated protein-like [K23399]
  bcorl1 (117411909): LOW QUALITY PROTEIN: BCL-6 corepressor-like protein 1 [K26199]
  117430194: LOW QUALITY PROTEIN: BCL-6 corepressor-like protein 1 [K26199]
  117428072: autism susceptibility gene 2 protein-like isoform X1 [K26254]
  117973323: autism susceptibility gene 2 protein-like isoform X1 [K26254]
  117412099: scm-like with four MBT domains protein 1 [K26269]
  sfmbt2 (117416248): scm-like with four MBT domains protein 2 isoform X1 [K26269]
  117420142: scm-like with four MBT domains protein 2 isoform X1 [K26269]
  117962429: scm-like with four MBT domains protein 1 [K26269]
  117401136: methyl-CpG-binding domain protein 5 [K26585]

The pathway described above: Polycomb repressive complex - Acipenser ruthenus (sterlet)
KEGG pathway arut03083
Class: Genetic Information Processing > Chromosome
